MapMan bin: RNA processing > pre-mRNA splicing > U2-type-intron-specific major spliceosome > U5 small nuclear ribonucleoprotein particle (snRNP) > protein factor (SNU114/U5-116kDa)
Species: Zea mays
Database: MapMan bin assignment (PLAZA 5.0)
Identifier: 16.2.1.4.2
Parent bin: RNA processing > pre-mRNA splicing > U2-type-intron-specific major spliceosome > U5 small nuclear ribonucleoprotein particle (snRNP)

Genes assigned to this bin (1):
- LOC103638709 (116 kDa U5 small nuclear ribonucleoprotein component-like)
